MapMan bin: Protein biosynthesis > ribosome biogenesis > small ribosomal subunit (SSU) > SSU processome > pre-40S ribosomal subunit nuclear assembly > assembly factor (Rrp9/YAO1)
Species: Aegilops tauschii
Database: MapMan bin assignment (PLAZA 5.0)
Identifier: 17.1.3.2.1.8
Parent bin: Protein biosynthesis > ribosome biogenesis > small ribosomal subunit (SSU) > SSU processome > pre-40S ribosomal subunit nuclear assembly

Genes assigned to this bin (1):
- AET5Gv20131200
